Clusters of the STRING functional association network
Organism: Citrus x clementina

RNA Polymerase II Promoter Escape: V4RIT9_9ROSI, V4RIX0_9ROSI, V4RY23_9ROSI, V4RZM2_9ROSI, V4S1V2_9ROSI, V4S298_9ROSI, V4S3J0_9ROSI, V4S4V9_9ROSI, V4SBK3_9ROSI, V4SH89_9ROSI, V4SHY7_9ROSI, V4SI71_9ROSI, V4SKQ3_9ROSI, V4SM53_9ROSI, V4SQR4_9ROSI, V4SUL9_9ROSI, V4T1L2_9ROSI, V4T5D6_9ROSI, V4T784_9ROSI, V4TD27_9ROSI, V4TJW9_9ROSI, V4TML9_9ROSI, V4TQ52_9ROSI, V4TS78_9ROSI, V4TW95_9ROSI, V4TXS3_9ROSI, V4TZX9_9ROSI, V4U3Q3_9ROSI, V4U5P0_9ROSI, V4U747_9ROSI, V4U774_9ROSI, V4UBY9_9ROSI, V4UC20_9ROSI, V4UFR3_9ROSI, V4UFW2_9ROSI, V4UGC2_9ROSI, V4UHW9_9ROSI, V4UIJ4_9ROSI, V4UJN2_9ROSI, V4UKZ3_9ROSI, V4UR41_9ROSI, V4V5X3_9ROSI, V4VAJ0_9ROSI, V4VI83_9ROSI, V4WD26_9ROSI, V4WJ86_9ROSI
RNA Polymerase II Promoter Escape: V4RIT9_9ROSI, V4RIX0_9ROSI, V4RY23_9ROSI, V4S1V2_9ROSI, V4S298_9ROSI, V4S4V9_9ROSI, V4SBK3_9ROSI, V4SH89_9ROSI, V4SI71_9ROSI, V4SKQ3_9ROSI, V4SM53_9ROSI, V4SQR4_9ROSI, V4SUL9_9ROSI, V4T1L2_9ROSI, V4T5D6_9ROSI, V4T784_9ROSI, V4TD27_9ROSI, V4TJW9_9ROSI, V4TML9_9ROSI, V4TQ52_9ROSI, V4TS78_9ROSI, V4TW95_9ROSI, V4TZX9_9ROSI, V4U5P0_9ROSI, V4U747_9ROSI, V4U774_9ROSI, V4UBY9_9ROSI, V4UC20_9ROSI, V4UFR3_9ROSI, V4UFW2_9ROSI, V4UGC2_9ROSI, V4UHW9_9ROSI, V4UIJ4_9ROSI, V4UJN2_9ROSI, V4UKZ3_9ROSI, V4UR41_9ROSI, V4V5X3_9ROSI, V4VAJ0_9ROSI, V4VI83_9ROSI, V4WD26_9ROSI, V4WJ86_9ROSI
Basal transcription factors: V4S4V9_9ROSI, V4SI71_9ROSI, V4SKQ3_9ROSI, V4SM53_9ROSI, V4T1L2_9ROSI, V4T5D6_9ROSI, V4TD27_9ROSI, V4TJW9_9ROSI, V4TML9_9ROSI, V4TQ52_9ROSI, V4TS78_9ROSI, V4TW95_9ROSI, V4TZX9_9ROSI, V4U5P0_9ROSI, V4UC20_9ROSI, V4UFR3_9ROSI, V4UFW2_9ROSI, V4UHW9_9ROSI, V4UIJ4_9ROSI, V4UKZ3_9ROSI, V4UR41_9ROSI, V4V5X3_9ROSI, V4VAJ0_9ROSI, V4WD26_9ROSI
Mixed, incl. Transcription factor TFIIF complex, and Transcription factor TFIIE complex: V4SKQ3_9ROSI, V4T1L2_9ROSI, V4TD27_9ROSI, V4TQ52_9ROSI, V4TW95_9ROSI, V4U5P0_9ROSI, V4UC20_9ROSI, V4UFR3_9ROSI, V4UFW2_9ROSI, V4VAJ0_9ROSI
Transcription factor TFIIE complex, and Transcription factor TFIIA complex: V4T1L2_9ROSI, V4TQ52_9ROSI, V4TW95_9ROSI, V4UFR3_9ROSI, V4UFW2_9ROSI
Mixed, incl. Ribosomal protein L18e, and Ribosomal protein L13e: V4S9J8_9ROSI, V4SB84_9ROSI, V4SGC9_9ROSI, V4TGU5_9ROSI, V4TN38_9ROSI, V4TYP5_9ROSI, V4TZT8_9ROSI, V4U0U3_9ROSI, V4UL33_9ROSI, V4VI67_9ROSI
Transcription factor TFIIH holo complex: V4S4V9_9ROSI, V4SI71_9ROSI, V4SM53_9ROSI, V4T5D6_9ROSI, V4TJW9_9ROSI, V4TZX9_9ROSI, V4UIJ4_9ROSI, V4UKZ3_9ROSI, V4UR41_9ROSI, V4V5X3_9ROSI, V4WD26_9ROSI
Transcription factor TFIIK complex, and Transcription factor TFIIH core complex: V4T5D6_9ROSI, V4TZX9_9ROSI, V4UIJ4_9ROSI, V4UKZ3_9ROSI, V4UR41_9ROSI, V4WD26_9ROSI
Mixed, incl. Ribosomal protein L18e, and Ribosomal protein L13e: V4TGU5_9ROSI, V4TN38_9ROSI, V4U0U3_9ROSI, V4UL33_9ROSI, V4VI67_9ROSI
RNA polymerase II, core complex, and DNA-directed RNA polymerase II subunit Rpb4-like: V4RIX0_9ROSI, V4RY23_9ROSI, V4S298_9ROSI, V4SBK3_9ROSI, V4SQR4_9ROSI, V4SUL9_9ROSI, V4T784_9ROSI, V4U747_9ROSI, V4U774_9ROSI, V4UBY9_9ROSI, V4UGC2_9ROSI, V4UJN2_9ROSI, V4VI83_9ROSI
RNA polymerase II, core complex: V4RY23_9ROSI, V4SBK3_9ROSI, V4SQR4_9ROSI, V4SUL9_9ROSI, V4U747_9ROSI, V4U774_9ROSI, V4VI83_9ROSI
Transcription factor TFIID complex: V4RJ55_9ROSI, V4S2S6_9ROSI, V4S5G8_9ROSI, V4SLX5_9ROSI, V4SRY7_9ROSI, V4T4A6_9ROSI, V4T4S0_9ROSI, V4TB80_9ROSI, V4TET0_9ROSI, V4TLA7_9ROSI, V4TLP5_9ROSI, V4U4R2_9ROSI, V4U7P2_9ROSI, V4UBW0_9ROSI, V4UHL6_9ROSI, V4UMC7_9ROSI, V4UUX7_9ROSI, V4VWL5_9ROSI, V4WAS8_9ROSI, V4WGF0_9ROSI
Transcription factor TFIID complex: V4RJ55_9ROSI, V4SLX5_9ROSI, V4SRY7_9ROSI, V4T4A6_9ROSI, V4TB80_9ROSI, V4TET0_9ROSI, V4TLA7_9ROSI, V4TLP5_9ROSI, V4U4R2_9ROSI, V4UHL6_9ROSI, V4UMC7_9ROSI, V4UUX7_9ROSI, V4VWL5_9ROSI, V4WAS8_9ROSI, V4WGF0_9ROSI
Transcription factor TFIID complex: V4SLX5_9ROSI, V4SRY7_9ROSI, V4TB80_9ROSI, V4TET0_9ROSI, V4TLA7_9ROSI, V4U4R2_9ROSI, V4UHL6_9ROSI, V4UMC7_9ROSI, V4UUX7_9ROSI, V4WAS8_9ROSI
Transcription factor TFIID complex: V4TB80_9ROSI, V4TET0_9ROSI, V4TLA7_9ROSI, V4UHL6_9ROSI, V4WAS8_9ROSI
Transcription-coupled nucleotide-excision repair, and Helicase XPB/Ssl2: V4THC2_9ROSI, V4TZ56_9ROSI, V4U1F1_9ROSI, V4V1K0_9ROSI, V4VXF2_9ROSI
RNA Polymerase III Transcription, and Transcription elongation factor S-II, central domain: V4RLV1_9ROSI, V4RZH5_9ROSI, V4S1A0_9ROSI, V4S742_9ROSI, V4S7Q2_9ROSI, V4S826_9ROSI, V4S8B3_9ROSI, V4S8N6_9ROSI, V4SEF9_9ROSI, V4SGW6_9ROSI, V4SLI9_9ROSI, V4SLN4_9ROSI, V4SME4_9ROSI, V4SNM9_9ROSI, V4SQJ6_9ROSI, V4SQS4_9ROSI, V4SQZ7_9ROSI, V4SVL2_9ROSI, V4T2Q0_9ROSI, V4T479_9ROSI, V4T5B5_9ROSI, V4T8Q2_9ROSI, V4TA54_9ROSI, V4TNN5_9ROSI, V4TS94_9ROSI, V4TTJ2_9ROSI, V4TU38_9ROSI, V4TYM4_9ROSI, V4U0S5_9ROSI, V4U1I1_9ROSI, V4U1V5_9ROSI, V4U1W1_9ROSI, V4U642_9ROSI, V4UD98_9ROSI, V4UH45_9ROSI, V4UNK9_9ROSI, V4UNZ1_9ROSI, V4UTA3_9ROSI, V4UTU2_9ROSI, V4V8H1_9ROSI, V4VKV5_9ROSI, V4VQR1_9ROSI, V4VT71_9ROSI
RNA Polymerase III Transcription, and RNA Polymerase I Transcription Initiation: V4RLV1_9ROSI, V4RZH5_9ROSI, V4S1A0_9ROSI, V4S742_9ROSI, V4S7Q2_9ROSI, V4S826_9ROSI, V4S8B3_9ROSI, V4S8N6_9ROSI, V4SEF9_9ROSI, V4SGW6_9ROSI, V4SLI9_9ROSI, V4SLN4_9ROSI, V4SME4_9ROSI, V4SNM9_9ROSI, V4SQJ6_9ROSI, V4SQZ7_9ROSI, V4T2Q0_9ROSI, V4T479_9ROSI, V4T5B5_9ROSI, V4T8Q2_9ROSI, V4TA54_9ROSI, V4TNN5_9ROSI, V4TS94_9ROSI, V4TTJ2_9ROSI, V4TU38_9ROSI, V4TYM4_9ROSI, V4U0S5_9ROSI, V4U1V5_9ROSI, V4U1W1_9ROSI, V4U642_9ROSI, V4UD98_9ROSI, V4UH45_9ROSI, V4UNK9_9ROSI, V4UNZ1_9ROSI, V4V8H1_9ROSI, V4VKV5_9ROSI, V4VQR1_9ROSI, V4VT71_9ROSI
RNA Polymerase III Transcription, and Transcription initiation from RNA polymerase I promoter: V4RLV1_9ROSI, V4RZH5_9ROSI, V4S742_9ROSI, V4S7Q2_9ROSI, V4S826_9ROSI, V4S8B3_9ROSI, V4S8N6_9ROSI, V4SEF9_9ROSI, V4SGW6_9ROSI, V4SLI9_9ROSI, V4SME4_9ROSI, V4SNM9_9ROSI, V4SQZ7_9ROSI, V4T2Q0_9ROSI, V4T5B5_9ROSI, V4T8Q2_9ROSI, V4TA54_9ROSI, V4TS94_9ROSI, V4TU38_9ROSI, V4U0S5_9ROSI, V4U1V5_9ROSI, V4U1W1_9ROSI, V4U642_9ROSI, V4UD98_9ROSI, V4UH45_9ROSI, V4UNK9_9ROSI, V4V8H1_9ROSI, V4VQR1_9ROSI, V4VT71_9ROSI
RNA polymerase III complex: V4RLV1_9ROSI, V4S7Q2_9ROSI, V4S826_9ROSI, V4S8B3_9ROSI, V4S8N6_9ROSI, V4SEF9_9ROSI, V4SLI9_9ROSI, V4SME4_9ROSI, V4SNM9_9ROSI, V4SQZ7_9ROSI, V4T2Q0_9ROSI, V4T8Q2_9ROSI, V4TA54_9ROSI, V4U1V5_9ROSI, V4UD98_9ROSI
RNA polymerase III complex: V4RLV1_9ROSI, V4S7Q2_9ROSI, V4S8B3_9ROSI, V4S8N6_9ROSI, V4SEF9_9ROSI, V4SLI9_9ROSI, V4T2Q0_9ROSI, V4TA54_9ROSI, V4U1V5_9ROSI, V4UD98_9ROSI
DNA-directed RNA polymerase: V4RLV1_9ROSI, V4SEF9_9ROSI, V4SLI9_9ROSI, V4T2Q0_9ROSI, V4U1V5_9ROSI
RNA Polymerase I Transcription Initiation: V4S742_9ROSI, V4SGW6_9ROSI, V4T5B5_9ROSI, V4TS94_9ROSI, V4U0S5_9ROSI, V4U1W1_9ROSI, V4U642_9ROSI, V4UH45_9ROSI, V4UNK9_9ROSI, V4V8H1_9ROSI, V4VQR1_9ROSI, V4VT71_9ROSI
RNA polymerase I complex: V4SGW6_9ROSI, V4T5B5_9ROSI, V4U1W1_9ROSI, V4UNK9_9ROSI, V4V8H1_9ROSI
RNA polymerase III transcription regulator complex: V4SLN4_9ROSI, V4SQJ6_9ROSI, V4TNN5_9ROSI, V4TTJ2_9ROSI, V4TYM4_9ROSI, V4UNZ1_9ROSI
Nucleosome core, and Transcription elongation factor complex: V4RTM1_9ROSI, V4RTM6_9ROSI, V4RTN9_9ROSI, V4RZA9_9ROSI, V4S2G9_9ROSI, V4S2Y5_9ROSI, V4S4E4_9ROSI, V4S6W6_9ROSI, V4SED6_9ROSI, V4SG86_9ROSI, V4SHM5_9ROSI, V4SIR3_9ROSI, V4SIW6_9ROSI, V4SJN3_9ROSI, V4SK65_9ROSI, V4SPI7_9ROSI, V4SRC9_9ROSI, V4ST15_9ROSI, V4ST73_9ROSI, V4SWE1_9ROSI, V4SXG1_9ROSI, V4SYM3_9ROSI, V4T311_9ROSI, V4T393_9ROSI, V4T3K9_9ROSI, V4TA53_9ROSI, V4TAZ0_9ROSI, V4TBD1_9ROSI, V4TCF5_9ROSI, V4TDR8_9ROSI, V4TDU8_9ROSI, V4TFY9_9ROSI, V4THP5_9ROSI, V4TQH2_9ROSI, V4TUN8_9ROSI, V4TUY8_9ROSI, V4TV64_9ROSI, V4TVQ9_9ROSI, V4TZA6_9ROSI, V4U064_9ROSI, V4U448_9ROSI, V4UEE1_9ROSI, V4UFA8_9ROSI, V4UH09_9ROSI, V4UHJ7_9ROSI, V4UK53_9ROSI, V4UPI6_9ROSI, V4UQQ3_9ROSI, V4URV6_9ROSI, V4UX31_9ROSI, V4V1Q5_9ROSI, V4VS74_9ROSI, V4VVT8_9ROSI, V4W8K5_9ROSI
Nucleosome core, and Associated with SET domains: V4RTM1_9ROSI, V4RTM6_9ROSI, V4RTN9_9ROSI, V4S2G9_9ROSI, V4S2Y5_9ROSI, V4S4E4_9ROSI, V4SED6_9ROSI, V4SG86_9ROSI, V4SIW6_9ROSI, V4SJN3_9ROSI, V4SK65_9ROSI, V4SPI7_9ROSI, V4ST15_9ROSI, V4ST73_9ROSI, V4T311_9ROSI, V4T393_9ROSI, V4T3K9_9ROSI, V4TA53_9ROSI, V4TBD1_9ROSI, V4TDR8_9ROSI, V4TFY9_9ROSI, V4TUN8_9ROSI, V4TVQ9_9ROSI, V4TZA6_9ROSI, V4U064_9ROSI, V4U448_9ROSI, V4UEE1_9ROSI, V4UFA8_9ROSI, V4UH09_9ROSI, V4URV6_9ROSI, V4VS74_9ROSI, V4VVT8_9ROSI
Nucleosome core, and Associated with SET domains: V4RTM1_9ROSI, V4RTM6_9ROSI, V4RTN9_9ROSI, V4S2G9_9ROSI, V4SG86_9ROSI, V4SIW6_9ROSI, V4SJN3_9ROSI, V4SK65_9ROSI, V4SPI7_9ROSI, V4ST73_9ROSI, V4T311_9ROSI, V4T393_9ROSI, V4T3K9_9ROSI, V4TBD1_9ROSI, V4TDR8_9ROSI, V4TFY9_9ROSI, V4TUN8_9ROSI, V4TVQ9_9ROSI, V4TZA6_9ROSI, V4U448_9ROSI, V4UEE1_9ROSI, V4UFA8_9ROSI, V4UH09_9ROSI, V4VS74_9ROSI, V4VVT8_9ROSI
Nucleosome core, and Associated with SET domains: V4RTM6_9ROSI, V4RTN9_9ROSI, V4SIW6_9ROSI, V4SPI7_9ROSI, V4ST73_9ROSI, V4T311_9ROSI, V4T3K9_9ROSI, V4TBD1_9ROSI, V4TUN8_9ROSI, V4TVQ9_9ROSI, V4U448_9ROSI, V4UEE1_9ROSI, V4UFA8_9ROSI, V4VS74_9ROSI
Mixed, incl. DNA replication-dependent chromatin assembly, and Histone H3: V4RTN9_9ROSI, V4SPI7_9ROSI, V4ST73_9ROSI, V4TUN8_9ROSI, V4TVQ9_9ROSI, V4UFA8_9ROSI, V4VS74_9ROSI
Mixed, incl. Histone H2B, and Cell cycle G2/M phase transition: V4S2G9_9ROSI, V4SJN3_9ROSI, V4SK65_9ROSI, V4T393_9ROSI, V4TFY9_9ROSI, V4TZA6_9ROSI, V4UH09_9ROSI
Transcription elongation from RNA polymerase II promoter, and Cdc73/Paf1 complex: V4RZA9_9ROSI, V4S6W6_9ROSI, V4SHM5_9ROSI, V4SIR3_9ROSI, V4SRC9_9ROSI, V4SWE1_9ROSI, V4SXG1_9ROSI, V4SYM3_9ROSI, V4TAZ0_9ROSI, V4TCF5_9ROSI, V4TDU8_9ROSI, V4THP5_9ROSI, V4TQH2_9ROSI, V4TV64_9ROSI, V4UHJ7_9ROSI, V4UK53_9ROSI, V4UPI6_9ROSI, V4UQQ3_9ROSI, V4UX31_9ROSI, V4V1Q5_9ROSI
Transcription elongation factor complex, and Protodermal factor 1: V4RZA9_9ROSI, V4S6W6_9ROSI, V4SHM5_9ROSI, V4SIR3_9ROSI, V4SRC9_9ROSI, V4SWE1_9ROSI, V4SXG1_9ROSI, V4SYM3_9ROSI, V4TAZ0_9ROSI, V4TDU8_9ROSI, V4TQH2_9ROSI, V4TV64_9ROSI, V4UPI6_9ROSI, V4UQQ3_9ROSI, V4UX31_9ROSI
Cdc73/Paf1 complex, and FACT complex: V4RZA9_9ROSI, V4S6W6_9ROSI, V4SHM5_9ROSI, V4SRC9_9ROSI, V4SWE1_9ROSI, V4SXG1_9ROSI, V4SYM3_9ROSI, V4TQH2_9ROSI, V4UQQ3_9ROSI, V4UX31_9ROSI
Cdc73/Paf1 complex: V4RZA9_9ROSI, V4S6W6_9ROSI, V4SHM5_9ROSI, V4TQH2_9ROSI, V4UQQ3_9ROSI
Mixed, incl. Positive regulation of DNA-templated transcription, elongation, and EAF family: V4S8A8_9ROSI, V4SF60_9ROSI, V4SLA2_9ROSI, V4ST50_9ROSI, V4T758_9ROSI, V4TC22_9ROSI, V4TDL9_9ROSI, V4TF46_9ROSI, V4TM27_9ROSI, V4TNC5_9ROSI, V4TY86_9ROSI, V4U7Q2_9ROSI, V4UG47_9ROSI, V4UHP7_9ROSI, V4URD5_9ROSI, V4UZ94_9ROSI, V4W5C6_9ROSI
Mixed, incl. Dephosphorylation of RNA polymerase II C-terminal domain, and EAF family: V4SF60_9ROSI, V4ST50_9ROSI, V4T758_9ROSI, V4TM27_9ROSI, V4TNC5_9ROSI, V4U7Q2_9ROSI, V4UG47_9ROSI, V4UHP7_9ROSI, V4URD5_9ROSI, V4UZ94_9ROSI, V4W5C6_9ROSI
EAF family, and Elongin complex: V4SF60_9ROSI, V4ST50_9ROSI, V4T758_9ROSI, V4TM27_9ROSI, V4W5C6_9ROSI
Nuclear cyclin-dependent protein kinase holoenzyme complex, and Positive regulation of transcription elongation from RNA polymerase II promoter: V4S8A8_9ROSI, V4SLA2_9ROSI, V4TC22_9ROSI, V4TF46_9ROSI, V4TY86_9ROSI
Mediator complex, and AMP-binding enzyme C-terminal domain: V4RXP6_9ROSI, V4S5R1_9ROSI, V4S7Y8_9ROSI, V4SDB1_9ROSI, V4SDB6_9ROSI, V4SG77_9ROSI, V4SIK5_9ROSI, V4SIZ4_9ROSI, V4SLM2_9ROSI, V4SU07_9ROSI, V4SVD4_9ROSI, V4SW18_9ROSI, V4T325_9ROSI, V4T468_9ROSI, V4T5W1_9ROSI, V4T5Y3_9ROSI, V4T8L5_9ROSI, V4TCW9_9ROSI, V4TGQ2_9ROSI, V4TKG6_9ROSI, MED10, V4TSF9_9ROSI, V4U3Q2_9ROSI, V4U8L0_9ROSI, V4UBA0_9ROSI, V4UIQ5_9ROSI, V4UNV2_9ROSI, V4UQ48_9ROSI, V4UQN5_9ROSI, V4VH63_9ROSI, V4VQF8_9ROSI, V4W766_9ROSI
